Galactose metabolism in Corynebacterium yudongzhengii

Class: Carbohydrate metabolism. Proteins placed by automatic annotation (unreviewed entries).

Member: UDP-glucose 4-epimerase (EC 5.1.3.2). Genes: galE (DF222_09460, A0A2U1T4V2)
  UDP-alpha-D-glucose = UDP-alpha-D-galactose [RHEA:22168]
